Anaplerotic Reactions in Owenweeksia hongkongensis DSM 17368
Subsystem of EMBL GEMs Owenweeksia hongkongensis DSM 17368, a genome-scale metabolic model of Owenweeksia hongkongensis DSM 17368. It holds 4 reactions and 5 genes.
The model file names no subsystems; reactions are grouped by the subsystem or pathway that their identifiers have in BiGG, VMH, KEGG or MetaCyc, so a group may be only a fragment of its pathway.

reaction | equation | compartment | EC | gene rule | PMID
ME2: Malic enzyme (NADP) | L-Malate + Nicotinamide adenine dinucleotide phosphate => CO2 + Nicotinamide adenine dinucleotide phosphate - reduced + Pyruvate | cytosol | 1.1.1.40 | WP_014203064.1 | -
PPA: Inorganic diphosphatase | H2O + Diphosphate => H+ + 2 Phosphate | cytosol | 3.6.1.1 | WP_014201548.1 or WP_014201811.1 or WP_014203343.1 | -
PPA2: Inorganic triphosphatase | H2O + Inorganic triphosphate => H+ + Phosphate + Diphosphate | cytosol | 3.6.1.25 | WP_014201811.1 or WP_014203343.1 | -
PPCK: Phosphoenolpyruvate carboxykinase | ATP + Oxaloacetate => ADP + CO2 + Phosphoenolpyruvate | cytosol | 4.1.1.49 | WP_014203462.1 | -